Clusters of the STRING functional association network
Organism: Pseudomonas citronellolis

Mixed, incl. 3-hydroxybutyryl-CoA dehydrogenase activity, and Thiolase, N-terminal domain: ANI14641.1, ANI14642.1, ANI14643.1, ANI14644.1, ANI14645.1, ANI14646.1, ANI18430.1
Terpene catabolic process: accA1_1, echA8_1, acdA_2, ANI14271.1, fadH_2, ANI14273.1
Ribosome: rplU, rpmA, rpsI, rplT, rpmI, rpsB, rplS, rpsP, rplI, rpsR, rpsF
Phenylacetate catabolic process: paaF_1, paaK, paaI_3, paaG_1, paaA, paaB, paaC, paaD, paaE, paaZ
Phenylacetic acid catabolic protein, and MIP18 family-like: paaA, paaB, paaC, paaD, paaE
Translation elongation factor EF1B/ribosomal protein S6, and Ribosome: rpsI, rpsB, rpsP, rplI, rpsR, rpsF
Mixed, incl. Sterol metabolic process, and Acyl-CoA dehydrogenase, N-terminal domain: ANI16070.1, ANI16071.1, mmgC_7, paaF_3, acrC_2, ANI16075.1, naiP_2, ANI16077.1, ANI16079.1, ANI16080.1, allR_1, ANI18621.1, ANI17517.1, ANI17518.1, ANI17519.1, ANI17520.1, ANI17521.1, ANI17523.1, ANI17524.1, ANI17525.1
Mostly uncharacterized, incl. Sterol metabolic process, and N-terminal of MaoC-like dehydratase: ANI16070.1, ANI16071.1, mmgC_7, paaF_3, acrC_2, ANI16075.1, naiP_2, ANI16077.1, ANI16079.1, ANI16080.1, allR_1
Mixed, incl. N-terminal of MaoC-like dehydratase, and 3-hydroxyacyl-[acyl-carrier-protein] dehydratase activity: ANI16071.1, mmgC_7, paaF_3, acrC_2, ANI16077.1
Mixed, incl. Sterol metabolic process, and Reductase C-terminal: ANI17517.1, ANI17518.1, ANI17519.1, ANI17520.1, ANI17521.1
Mixed, incl. delta(3)-delta(2)-enoyl-CoA isomerase activity, and Nitronate monooxygenase: ANI17485.1, ANI17486.1, ANI17487.1, ANI17488.1, ANI17489.1, ANI17490.1, ANI17491.1, ANI17492.1, ANI18617.1, ANI18618.1
Mixed, incl. Phosphoglycerate mutase family, and Phosphotransferase enzyme family: ANI17486.1, ANI17487.1, ANI17488.1, ANI17489.1, ANI17490.1
Mixed, incl. Zinc-binding dehydrogenase, and Acyl-CoA dehydrogenase N terminal: qorA_2, acrC_1, yfmJ, linC_1, fabG_13, bbsG, ANI16026.1, actIII_2, ANI17180.1, ANI17231.1, yjjL_3, ANI17836.1
Mixed, incl. Acyl-CoA dehydrogenase N terminal , and Oxidoreductase Oye-like: acrC_1, yfmJ, bbsG, ANI16026.1, actIII_2, ANI17180.1, ANI17836.1
Fatty acid biosynthesis, and KR domain: aruI_1, aruH, butA, fabG_1, birA, fabG, ANI13565.1, ANI18368.1, fabH, rpoE_1, ANI13847.1, gdhI_1, accD, fabD, fabG-2, acpP, fabF_1, fabV, sadH_2, ANI14755.1, bdcA, cpnA_1, fabG_10, sdh, fabG_14, entA, fabI, fabA, fabB, fabF_2, accA, ANI17158.1, accC_1, accB, accC_2, fabF_3
Mixed, incl. Fatty acid biosynthesis, and 3-oxoacyl-[acyl-carrier-protein] synthase activity: birA, fabG, ANI13565.1, fabH, rpoE_1, ANI13847.1, accD, fabD, fabG-2, acpP, fabF_1, fabV, ANI14755.1, bdcA, fabI, fabA, fabB, fabF_2, accA, ANI17158.1, accC_1, accB, accC_2, fabF_3
Fatty acid biosynthesis, and Beta-ketoacyl synthase: birA, fabG, ANI13565.1, accD, fabD, fabG-2, acpP, fabF_1, fabV, fabI, fabA, fabB, fabF_2, accA, ANI17158.1, accC_1, accB, accC_2, fabF_3
Fatty acid biosynthesis, and Beta-ketoacyl synthase: accD, fabD, fabG-2, acpP, fabF_1, fabV, fabI, fabA, fabB, fabF_2, accA, accB, accC_2, fabF_3
Enoyl-[acyl-carrier-protein] reductase activity, and Beta-ketoacyl synthase, active site: fabV, fabI, fabA, fabB, fabF_2
acetyl-CoA carboxylase activity: accD, accA, accB, accC_2, fabF_3
KR domain: aruI_1, aruH, butA, fabG_1, ANI18368.1, gdhI_1, sadH_2, cpnA_1, fabG_10, sdh, fabG_14, entA
Fatty acid elongation, and Steroid metabolic process: butA, fabG_1, ANI18368.1, fabG_14, entA
Secondary metabolite biosynthetic process, and AMP-binding enzyme: fadD_1, ANI12780.1, ANI12781.1, lcfB_1, ANI13327.1, fadD_2, fadD_3, ANI15020.1, fadD_4, iucB, pvdA_2, pvdQ, ANI15353.1, ANI15354.1, cefD, pkn1, yojI, lgrD_2, lgrD_1, lgrE, ANI15361.1, lgrB, ANI15434.1, ANI15435.1, ANI15436.1, ANI18497.1, ANI15437.1, ANI15438.1, ANI15439.1, ANI15440.1, ANI15441.1, acsA_1, ANI15768.1, ANI15769.1, ANI15770.1, ANI15771.1, npt, lplT, ANI16863.1, ANI18619.1, fadD_6
Secondary metabolite biosynthetic process, and AMP-binding enzyme: fadD_1, lcfB_1, ANI13327.1, fadD_2, fadD_3, fadD_4, iucB, pvdA_2, pvdQ, ANI15353.1, ANI15354.1, cefD, pkn1, yojI, lgrD_2, lgrD_1, lgrE, ANI15361.1, lgrB, ANI15434.1, ANI15435.1, ANI15436.1, ANI18497.1, ANI15437.1, ANI15438.1, ANI15439.1, ANI15440.1, ANI15441.1, acsA_1, npt, lplT, ANI16863.1, ANI18619.1, fadD_6
Secondary metabolite biosynthetic process, and Phosphopantetheine attachment site: iucB, pvdA_2, pvdQ, ANI15353.1, ANI15354.1, cefD, pkn1, yojI, lgrD_2, lgrD_1, lgrE, ANI15361.1, lgrB, ANI15434.1, ANI15435.1, ANI15436.1, ANI18497.1, ANI15437.1, ANI15438.1, ANI15439.1, ANI15440.1, ANI15441.1, npt, ANI16863.1, ANI18619.1
Mixed, incl. Phosphopantetheine binding, and Phenol-containing compound biosynthetic process: yojI, lgrD_2, lgrD_1, lgrE, ANI15361.1, lgrB, ANI15434.1, ANI15435.1, ANI15436.1, ANI18497.1, ANI15437.1, ANI15438.1, ANI15439.1, ANI15440.1, ANI15441.1, npt, ANI16863.1, ANI18619.1
Phosphopantetheine binding, and Polyketide metabolic process: yojI, lgrD_2, lgrD_1, lgrE, ANI15361.1, lgrB, ANI15437.1, npt, ANI16863.1, ANI18619.1
Thioesterase, and Phosphopantetheine attachment site: yojI, lgrD_2, lgrE, ANI15361.1, lgrB
Mtb iron assimilation by chelation, and Thioesterase domain: ANI15436.1, ANI15438.1, ANI15439.1, ANI15440.1, ANI15441.1
Mixed, incl. Peptidase M19, and Penicillin amidase: pvdQ, ANI15353.1, ANI15354.1, cefD, pkn1
Long-chain fatty acid catabolic process, and Lysophospholipid acyltransferase activity: fadD_1, fadD_2, fadD_3, fadD_4, lplT, fadD_6
Mixed, incl. Cytochrome P450, and DNA strand exchange activity: ANI12780.1, ANI12781.1, ANI15020.1, ANI15768.1, ANI15769.1, ANI15770.1, ANI15771.1
Mixed, incl. Ring hydroxylating alpha subunit (catalytic domain), and CoA-transferase family III: ANI17497.1, ANI17498.1, ANI17503.1, ANI17504.1, ANI17505.1, ANI17506.1, ANI17507.1, ANI17508.1, ANI17509.1, ANI17510.1, ANI17515.1, ANI17516.1
Mixed, incl. CoA-transferase family III, and Long-chain fatty acid catabolic process: ANI17503.1, ANI17504.1, ANI17505.1, ANI17506.1, ANI17507.1, ANI17508.1
Mixed, incl. HTH-type transcriptional repressor KstR2, C-terminal, and CoA-transferase family III domain 3 superfamily: acdA_3, rutR_1, ANI15017.1, bbsF_2, nicT_1
Mixed, incl. Ribosomal protein L31, and Ribosomal protein L25/Gln-tRNA synthetase, N-terminal: rpmE, rpsU, rplY, rpsT, rpmE2, ykgO
Mixed, incl. AI-2E family transporter, and Phenylacetic acid degradation-related domain: ANI16183.1, ANI16185.1, ANI18543.1, ydiI, ANI16189.1
Mixed, incl. Bacterial microcompartment, and acetyl-CoA metabolic process: cat1, ANI12648.1, pao, garR_1, acs, acyP, ugpQ, acoD, dhaT_2, mmsB_1, mmsA_1, mmsA_2, ANI15149.1, alkB1, alkB2, acuI, ANI16078.1, ackA_1, pta, prpE, aldB, yhdG_2, eutB_1, eutC_1, adhT, ackA_2, ANI17357.1, eutM_1, rnfC_2, eutK, eutL, eutC_2, eutB_2, eutA, ANI17365.1, mdh, ANI17367.1, adhE, eutN, eutM_2, eutD, ANI17371.1, eutQ_1, pduV, eutS, acsA_4, yfmT_2, gabD-2, eutQ_2, ANI18197.1, mmsA_3, ANI18222.1, ANI18223.1
Mixed, incl. acetyl-CoA metabolic process, and Glycolysis / Gluconeogenesis: cat1, ANI12648.1, pao, garR_1, acs, acyP, acoD, dhaT_2, mmsB_1, mmsA_1, mmsA_2, ANI15149.1, alkB1, alkB2, acuI, ANI16078.1, ackA_1, pta, prpE, aldB, adhT, ackA_2, mdh, adhE, eutD, acsA_4, yfmT_2, gabD-2, ANI18197.1, mmsA_3, ANI18222.1, ANI18223.1
Mixed, incl. acetyl-CoA metabolic process, and Thymine catabolic process: cat1, ANI12648.1, garR_1, acs, acyP, acoD, mmsB_1, mmsA_1, mmsA_2, ANI15149.1, acuI, ANI16078.1, ackA_1, pta, prpE, aldB, ackA_2, mdh, adhE, eutD, acsA_4, yfmT_2, mmsA_3, ANI18222.1, ANI18223.1
